Fatty acid degradation - Gemella sanguinis
KEGG pathway gsa00071
Organism: Gemella sanguinis (Prokaryotes > Bacteria > Bacilli > Gemella)
Projected from a reference pathway through KEGG orthologs, so not all of it need apply to this organism.
Class: Metabolism > Lipid metabolism

## Reactions
  3-Oxohexanoyl-CoA <=> Butanoyl-CoA + Acetyl-CoA. Acetyl-CoA + Butanoyl-CoA <=> CoA + 3-Oxohexanoyl-CoA (R01177, EC 2.3.1.9). Catalysed by acetyl-CoA C-acetyltransferase: FOC50_04830.
  Acetoacetyl-CoA <=> Acetyl-CoA. 2 Acetyl-CoA <=> CoA + Acetoacetyl-CoA (R00238, EC 2.3.1.9). Catalysed by acetyl-CoA C-acetyltransferase: FOC50_04830.
  Aldehyde <=> Fatty acid. Aldehyde + NAD+ + H2O <=> Fatty acid + NADH + H+ (R00631, EC 1.2.1.3). Catalysed by aldehyde dehydrogenase (NAD+): FOC50_00740.

## Compounds on the reference map, across all species
CoA; Acetyl-CoA; Aldehyde; Butanoyl-CoA; Palmitoyl-CoA; Fatty acid; Primary alcohol; Acyl-carrier protein; Hexadecanoic acid; Acetoacetyl-CoA; Reduced rubredoxin; Oxidized rubredoxin; Glutarate; Hexadecanal; Glutaryl-CoA; Long-chain fatty acid; 1-Hexadecanol; Crotonoyl-CoA; (S)-3-Hydroxybutanoyl-CoA; Alkane; Lauroyl-CoA; Octanoyl-CoA; Tetradecanoyl-CoA; L-Palmitoylcarnitine; 2-trans-Dodecenoyl-CoA; omega-Hydroxy fatty acid; (R)-3-Hydroxybutanoyl-CoA; alpha-Hydroxy fatty acid; (S)-3-Hydroxyhexadecanoyl-CoA; 3-Oxopalmitoyl-CoA; (S)-3-Hydroxytetradecanoyl-CoA; 3-Oxotetradecanoyl-CoA; (S)-3-Hydroxydodecanoyl-CoA; 3-Oxododecanoyl-CoA; (S)-Hydroxydecanoyl-CoA; 3-Oxodecanoyl-CoA; (S)-3-Hydroxyoctanoyl-CoA; 3-Oxooctanoyl-CoA; (S)-Hydroxyhexanoyl-CoA; 3-Oxohexanoyl-CoA; Hexanoyl-CoA; trans-Hex-2-enoyl-CoA; trans-Hexadec-2-enoyl-CoA; trans-Tetradec-2-enoyl-CoA; Decanoyl-CoA; trans-Dec-2-enoyl-CoA; trans-Oct-2-enoyl-CoA; trans,cis-Lauro-2,6-dienoyl-CoA; cis,cis-3,6-Dodecadienoyl-CoA; Long-chain acyl-[acyl-carrier protein]

## Related pathways
  Citrate cycle (TCA cycle); Fatty acid biosynthesis; Glycerolipid metabolism; Glyoxylate and dicarboxylate metabolism; Butanoate metabolism
